One subsystem of EMBL GEMs Xiangella phaseoli CGMCC 4 7038, a genome-scale metabolic model of Xiangella phaseoli CGMCC 4 7038: 4 reactions and 7 genes.
The model file names no subsystems; reactions are grouped by the subsystem or pathway that their identifiers have in BiGG, VMH, KEGG or MetaCyc, so a group may be only a fragment of its pathway.

reaction | equation | compartment | EC | gene rule | PMID
Methylglyoxal synthase | Dihydroxyacetone phosphate => Methylglyoxal + Phosphate | cytosol | 4.2.3.3 | WP_092379588.1 (can also be spontaneous) | -
Aldose reductase (methylglyoxal) | H+ + Methylglyoxal + NADPH => Acetol + NADP+ | cytosol | 1.1.1.- | WP_092381516.1 or WP_092382113.1 or WP_092382164.1 | -
Lactoylglutathione lyase | Reduced glutathione + Methylglyoxal => (R)-S-Lactoylglutathione | cytosol | 4.4.1.5 | WP_092374162.1 | -
Hydroxyacylglutathione hydrolase | H2O + (R)-S-Lactoylglutathione => Reduced glutathione + H+ + D-Lactate | cytosol | 3.1.2.6 | WP_092383240.1 or WP_092383595.1 | -

Subsystem: Methylglyoxal Metabolism